One subsystem of EMBL GEMs Streptomyces coelicolor A3 2, a genome-scale metabolic model of Streptomyces coelicolor A3 2: 4 reactions and 1 gene.
The model file names no subsystems; reactions are grouped by the subsystem or pathway that their identifiers have in BiGG, VMH, KEGG or MetaCyc, so a group may be only a fragment of its pathway.

1. 3  nucleotidase  3  AMP, EC 3.1.3.6
   H2O + 3'-AMP -> Adenosine + Phosphate  (cytosol)
   Genes: NP_626276.1

2. 3  nucleotidase  3  UMP, EC 3.1.3.6
   H2O + 3'-UMP -> Phosphate + Uridine  (cytosol)
   Genes: NP_626276.1

3. 3  nucleotidase  3  cMP, EC 3.1.3.6
   H2O + 3'-cmp -> Cytidine + Phosphate  (cytosol)
   Genes: NP_626276.1

4. 3  nucleotidase  guanosine 3  phosphate, EC 3.1.3.6
   H2O + 3'-GMP -> Guanosine + Phosphate  (cytosol)
   Genes: NP_626276.1

Subsystem: Nucleotides and nucleic acids